Pathway: FoxO signaling pathway - Vespula pensylvanica (western yellowjacket)
KEGG pathway vps04068
Organism: Vespula pensylvanica (western yellowjacket) (Eukaryotes > Animals > Insects > Hymenoptera)
Derived from the reference map by orthology, which does not show that the pathway is active here.
Class: Environmental Information Processing > Signal transduction

Interactions and regulation (reference wiring, genes placed by orthology):
  babo activates Smox.
  ADP activates Lkb1.
  Lkb1 activates AMPKalpha/122634528 [PRKAB] and foxo by phosphorylation.
  AMPKalpha/122634528 [PRKAB] activates foxo by phosphorylation.
  AMP activates Lkb1.
  Med activates Smox.
  bsk activates foxo by phosphorylation.
  nmo inhibits foxo by phosphorylation.
  122634510 [INS] activates InR-2.
  InR-2 activates chico.
  chico activates Pi3K92E/Pi3K21B.
  Pi3K92E/Pi3K21B activates Phosphatidylinositol-3,4,5-trisphosphate.
  Phosphatidylinositol-3,4,5-trisphosphate activates Pdk1.
  Pdk1 activates IKKbeta and Akt by phosphorylation.
  Akt activates IKKbeta by phosphorylation.
  Akt inhibits foxo by phosphorylation.
  IKKbeta inhibits foxo by phosphorylation.
  IKKbeta inhibits Pten.
  Pten inhibits Phosphatidylinositol-3,4,5-trisphosphate by dephosphorylation.
  homer indirectly activates Pi3K92E/Pi3K21B.
  122629290 [CSNK1E] activates foxo by phosphorylation.
  122626919 [P38] activates foxo by phosphorylation.
  122633910 [CDK2] inhibits foxo by phosphorylation.
  Art1 activates foxo by methylation.
  Usp7 inhibits foxo.
  foxo induces expression of CycB3/122629824 [CCNB2], CycD, CycG, 122635288 [CDKN1B], polo/SAK/122631858 [PLK2], 122630235 [GADD45], BNIP3, Atg12, Atg8a, Cat, Sod2, tefu, 122626873 [pckA] and 122634518 [FBXO25_32].
  Egfr activates drk.
  drk activates Sos.
  Sos activates Ras85D.
  Ras85D activates Raf.
  Raf activates Dsor1 by phosphorylation.
  Dsor1 activates rl by phosphorylation.
  rl inhibits foxo by phosphorylation.

Genes:
  122626873: phosphoenolpyruvate carboxykinase [GTP]-like [K01596; EC 4.1.1.32]
  122626919: mitogen-activated protein kinase p38b-like isoform X1 [K04441; EC 2.7.11.24]
  Lkb1 (122627177): serine/threonine-protein kinase STK11 [K07298; EC 2.7.11.1]
  Pi3K92E (122627520): phosphatidylinositol 4,5-bisphosphate 3-kinase catalytic subunit delta isoform [K00922; EC 2.7.1.153]
  Atg8a (122627908): gamma-aminobutyric acid receptor-associated protein [K08341]
  Sos (122628218): protein son of sevenless isoform X1 [K03099]
  Pdk1 (122628270): 3-phosphoinositide-dependent protein kinase 1 isoform X1 [K06276; EC 2.7.11.1]
  Sod2 (122628593): superoxide dismutase [Mn], mitochondrial [K04564; EC 1.15.1.1]
  Usp7 (122628746): ubiquitin carboxyl-terminal hydrolase 7 isoform X1 [K11838; EC 3.4.19.12]
  Atg12 (122628753): autophagy protein 12-like [K08336]
  122629290: casein kinase I-like isoform X1 [K08960; EC 2.7.11.1]
  foxo (122629351): forkhead box protein O [K09408]
  Egfr (122629427): epidermal growth factor receptor isoform X1 [K04361; EC 2.7.10.1]
  babo (122629525): TGF-beta receptor type-1 isoform X1 [K04674; EC 2.7.11.30]
  122629824: G2/mitotic-specific cyclin-B [K21770]
  Dsor1 (122629831): dual specificity mitogen-activated protein kinase kinase dSOR1 [K04368; EC 2.7.12.2]
  Pi3K21B (122629872): uncharacterized protein LOC122629872 isoform X1 [K02649]
  drk (122630222): growth factor receptor-bound protein 2 [K04364]
  122630235: uncharacterized protein LOC122630235 [K04402]
  Smox (122630280): mothers against decapentaplegic homolog 3 [K23605]
  Med (122630811): mothers against decapentaplegic homolog 4 isoform X1 [K04501]
  Cat (122630822): catalase [K03781; EC 1.11.1.6]
  Skp2 (122631315): S-phase kinase-associated protein 2-like isoform X1 [K03875]
  122631319: S-phase kinase-associated protein 2-like [K03875]
  122631481: insulin-like growth factor II [K05459]
  122631858: serine/threonine-protein kinase PLK1-like [K08861; EC 2.7.11.21]
  CycB3 (122631953): G2/mitotic-specific cyclin-B3 [K21771]
  Pten (122633266): phosphatidylinositol 3,4,5-trisphosphate 3-phosphatase and dual-specificity protein phosphatase PTEN isoform X1 [K01110; EC 3.1.3.16, 3.1.3.48, 3.1.3.67]
  bsk (122633268): stress-activated protein kinase JNK isoform X1 [K04440; EC 2.7.11.24]
  Raf (122633361): raf homolog serine/threonine-protein kinase Raf [K04365; EC 2.7.11.1]
  nmo (122633414): serine/threonine-protein kinase NLK isoform X1 [K04468; EC 2.7.11.24]
  rl (122633651): mitogen-activated protein kinase 1 [K04371; EC 2.7.11.24]
  IKKbeta (122633754): inhibitor of nuclear factor kappa-B kinase subunit alpha-like isoform X1 [K04467; EC 2.7.11.10]
  Sirt1 (122633782): NAD-dependent protein deacetylase sirtuin-1 [K11411; EC 2.3.1.286]
  122633910: cyclin-dependent kinase 2-like [K02206; EC 2.7.11.22]
  CycD (122634356): G1/S-specific cyclin-D2 [K10151]
  122634510: LIRP-like [K04526]
  122634518: F-box only protein 32 isoform X1 [K10305]
  122634528: 5'-AMP-activated protein kinase subunit beta-2-like [K07199]
  BNIP3 (122634793): BCL2/adenovirus E1B 19 kDa protein-interacting protein 3 [K15464]
  Art1 (122634971): protein arginine N-methyltransferase 1 [K11434; EC 2.1.1.319]
  polo (122635012): serine/threonine-protein kinase polo isoform X1 [K06631; EC 2.7.11.21]
  homer (122635053): homer protein homolog 1 isoform X1 [K15010]
  122635288: histone H3.v1-like isoform X1 [K06624]
  Akt (122636290): RAC serine/threonine-protein kinase-like [K04456; EC 2.7.11.1]
  InR-2 (122636656): insulin-like receptor isoform X1 [K04527; EC 2.7.10.1]
  tefu (122636719): serine-protein kinase ATM isoform X1 [K04728; EC 2.7.11.1]
  122637067: fork head domain transcription factor slp1-like [K09385]
  SAK (122637246): serine/threonine-protein kinase PLK4 [K08863; EC 2.7.11.21]
  122637304: histone lysine acetyltransferase CREBBP [K04498; EC 2.3.1.48]
  chico (122637625): insulin receptor substrate 1 isoform X1 [K16172]
  AMPKalpha (122637772): 5'-AMP-activated protein kinase catalytic subunit alpha-2 [K07198; EC 2.7.11.31]
  CycG (122637851): cyclin G [K10146]
  Ras85D (122638089): ras-like protein 1 [K07827]
